# Nucleotide metabolism > pyrimidines > de novo biosynthesis > carbamoyl phosphate synthetase heterodimer

Organism: Lupinus albus
Source: MapMan bin assignment (PLAZA 5.0)

Nucleotide metabolism > pyrimidines > de novo biosynthesis > carbamoyl phosphate synthetase heterodimer > large subunit (3):
Lalb_Chr24g0394441, Lalb_Chr22g0350161, Lalb_Chr14g0374811

Nucleotide metabolism > pyrimidines > de novo biosynthesis > carbamoyl phosphate synthetase heterodimer > small subunit (2):
- Lalb_Chr12g0203311
- Lalb_Chr13g0296421

Identifier: 6.2.1.1
Parent bin: Nucleotide metabolism > pyrimidines > de novo biosynthesis
Child terms with annotated genes: Nucleotide metabolism > pyrimidines > de novo biosynthesis > carbamoyl phosphate synthetase heterodimer > large subunit (3); Nucleotide metabolism > pyrimidines > de novo biosynthesis > carbamoyl phosphate synthetase heterodimer > small subunit (2)
